A KEGG organism pathway
Organism: Thioalkalivibrio sulfidiphilus (Prokaryotes > Bacteria > other Gammaproteobacteria > Thioalkalivibrio)
Genes are placed on KEGG's reference pathway by orthology. The organism may not use every step.

Interactions and regulation (reference wiring, genes placed by orthology):
  Key: -> activation, -| inhibition, => induced expression, =| repressed expression, --- binding, -+- dissociation, ..> indirect effect, -/- lost interaction, ... state change.
  C18G peptide -> Tgr7_0167 [phoQ]
  Tgr7_0167 [phoQ] -> Tgr7_0166 [phoP]
  Tgr7_0303 [acrA] group (Tgr7_0303 [acrA], Tgr7_0703 [acrA], Tgr7_1128 [acrA], Tgr7_1610 [acrA], Tgr7_1731 [acrA], Tgr7_1741 [acrA]) --- Tgr7_0304 [acrB] group (Tgr7_0304 [acrB], Tgr7_0704 [acrB], Tgr7_1129 [acrB], Tgr7_1611 [acrB], Tgr7_1732 [acrB], Tgr7_1742 [acrB])
  the complex of Tgr7_0303 [acrA] group + Tgr7_0304 [acrB] group --- Tgr7_0483 [tolC]/Tgr7_1733 [tolC]
  Tgr7_1171 [lpxA] -> KDO2-lipid A

Genes:
  Tgr7_0167: histidine kinase [K07637; EC 2.7.13.3]
  Tgr7_0166: two component transcriptional regulator, winged helix family [K07660]
  Tgr7_0894: N-acetylmuramoyl-L-alanine amidase [K01448; EC 3.5.1.28]
  Tgr7_1758: conserved hypothetical protein [K19236]
  Tgr7_1087: protease Do [K04771; EC 3.4.21.107]
  Tgr7_2598: trypsin family protein [K04771; EC 3.4.21.107]
  Tgr7_2953: 2-alkenal reductase [K04771; EC 3.4.21.107]
  Tgr7_0092: DSBA oxidoreductase [K03673; EC 1.8.4.15]
  Tgr7_0303: efflux transporter, RND family, MFP subunit [K03585]
  Tgr7_0703: efflux transporter, RND family, MFP subunit [K03585]
  Tgr7_1128: efflux transporter, RND family, MFP subunit [K03585]
  Tgr7_1610: efflux transporter, RND family, MFP subunit [K03585]
  Tgr7_1731: efflux transporter, RND family, MFP subunit [K03585]
  Tgr7_1741: efflux transporter, RND family, MFP subunit [K03585]
  Tgr7_0304: acriflavin resistance protein [K18138]
  Tgr7_0704: acriflavin resistance protein [K18138]
  Tgr7_1129: acriflavin resistance protein [K18138]
  Tgr7_1611: acriflavin resistance protein [K18138]
  Tgr7_1732: acriflavin resistance protein [K18138]
  Tgr7_1742: acriflavin resistance protein [K18138]
  Tgr7_0483: type I secretion outer membrane protein, TolC [K12340]
  Tgr7_1733: outer membrane efflux protein [K12340]
  Tgr7_1171: acyl-(acyl-carrier-protein)--UDP-N-acetylglucosamine O-acyltransferase [K00677; EC 2.3.1.129]

Name of this pathway: Cationic antimicrobial peptide (CAMP) resistance - Thioalkalivibrio sulfidiphilus
KEGG pathway tgr01503
Class: Human Diseases > Drug resistance: antimicrobial
